A KEGG organism pathway
Organism: Nocardioides dokdonensis (Prokaryotes > Bacteria > Actinomycetota > Nocardioides)
Projected from a reference pathway through KEGG orthologs, so not all of it need apply to this organism.

Reactions:
L-Tyrosine => L-Tyrosyl-tRNA(Tyr). ATP + L-Tyrosine + tRNA(Tyr) <=> AMP + Diphosphate + L-Tyrosyl-tRNA(Tyr) (R02918, EC 6.1.1.1). Catalysed by tyrosyl-tRNA synthetase: tyrS (I601_3732).
L-Alanine => L-Alanyl-tRNA. ATP + L-Alanine + tRNA(Ala) <=> AMP + Diphosphate + L-Alanyl-tRNA (R03038, EC 6.1.1.7). Catalysed by alanyl-tRNA synthetase: alaS (I601_2988).
L-Arginine => L-Arginyl-tRNA(Arg). ATP + L-Arginine + tRNA(Arg) <=> AMP + Diphosphate + L-Arginyl-tRNA(Arg) (R03646, EC 6.1.1.19). Catalysed by arginyl-tRNA synthetase: argS (I601_3945).
L-Asparaginyl-tRNA(Asn) => L-Aspartyl-tRNA(Asn). L-Asparaginyl-tRNA(Asn) + L-Glutamate + Orthophosphate + ADP <=> L-Aspartyl-tRNA(Asn) + L-Glutamine + ATP + H2O (R04212, EC 6.3.5.6). Catalysed by aspartyl-tRNA(Asn)/glutamyl-tRNA(Gln) amidotransferase subunit A: aam_2 (I601_1424), gatA_2 (I601_2425); aspartyl-tRNA(Asn)/glutamyl-tRNA(Gln) amidotransferase subunit B: gatB (I601_2426); aspartyl-tRNA(Asn)/glutamyl-tRNA(Gln) amidotransferase subunit C: gatC (I601_2424).
L-Cysteine => L-Cysteinyl-tRNA(Cys). ATP + L-Cysteine + tRNA(Cys) <=> AMP + Diphosphate + L-Cysteinyl-tRNA(Cys) (R03650, EC 6.1.1.16). Catalysed by cysteinyl-tRNA synthetase: cysS (I601_1855).
Glutaminyl-tRNA => L-Glutamyl-tRNA(Gln). Glutaminyl-tRNA + L-Glutamate + Orthophosphate + ADP <=> L-Glutamyl-tRNA(Gln) + L-Glutamine + ATP + H2O (R03905, EC 6.3.5.7). Catalysed by aspartyl-tRNA(Asn)/glutamyl-tRNA(Gln) amidotransferase subunit A: aam_2, gatA_2; aspartyl-tRNA(Asn)/glutamyl-tRNA(Gln) amidotransferase subunit B: gatB; aspartyl-tRNA(Asn)/glutamyl-tRNA(Gln) amidotransferase subunit C: gatC.
Glycine => Glycyl-tRNA(Gly). ATP + Glycine + tRNA(Gly) <=> AMP + Diphosphate + Glycyl-tRNA(Gly) (R03654, EC 6.1.1.14). Catalysed by glycyl-tRNA synthetase: glyQS (I601_3759).
L-Histidine => L-Histidyl-tRNA(His). ATP + L-Histidine + tRNA(His) <=> AMP + Diphosphate + L-Histidyl-tRNA(His) (R03655, EC 6.1.1.21). Catalysed by histidyl-tRNA synthetase: hisS (I601_2978).
L-Isoleucine => L-Isoleucyl-tRNA(Ile). ATP + L-Isoleucine + tRNA(Ile) <=> AMP + Diphosphate + L-Isoleucyl-tRNA(Ile) (R03656, EC 6.1.1.5). Catalysed by isoleucyl-tRNA synthetase: ileS (I601_2172).
L-Leucine => L-Leucyl-tRNA. ATP + L-Leucine + tRNA(Leu) <=> AMP + Diphosphate + L-Leucyl-tRNA (R03657, EC 6.1.1.4). Catalysed by leucyl-tRNA synthetase: leuS (I601_3832).
L-Lysine => L-Lysyl-tRNA. ATP + L-Lysine + tRNA(Lys) <=> AMP + Diphosphate + L-Lysyl-tRNA (R03658, EC 6.1.1.6). Catalysed by lysyl-tRNA synthetase, class I: lysS (I601_0926).
L-Methionine => L-Methionyl-tRNA. ATP + L-Methionine + tRNA(Met) <=> AMP + Diphosphate + L-Methionyl-tRNA (R03659, EC 6.1.1.10). Catalysed by methionyl-tRNA synthetase: metG (I601_2374).
L-Methionyl-tRNA + 10-Formyltetrahydrofolate <=> Tetrahydrofolate + N-Formylmethionyl-tRNA (R03940, EC 2.1.2.9). Catalysed by methionyl-tRNA formyltransferase: fmt (I601_3029).
L-Phenylalanine => L-Phenylalanyl-tRNA(Phe). ATP + L-Phenylalanine + tRNA(Phe) <=> AMP + Diphosphate + L-Phenylalanyl-tRNA(Phe) (R03660, EC 6.1.1.20). Catalysed by phenylalanyl-tRNA synthetase alpha chain: pheS (I601_3055); phenylalanyl-tRNA synthetase beta chain: pheT (I601_3056).
L-Proline => L-Prolyl-tRNA(Pro). ATP + L-Proline + tRNA(Pro) <=> AMP + Diphosphate + L-Prolyl-tRNA(Pro) (R03661, EC 6.1.1.15). Catalysed by prolyl-tRNA synthetase: proS (I601_2602).
L-Serine => L-Seryl-tRNA(Ser). ATP + L-Serine + tRNA(Ser) <=> AMP + Diphosphate + L-Seryl-tRNA(Ser) (R03662, EC 6.1.1.11). Catalysed by seryl-tRNA synthetase: serS (I601_1394).
L-Threonine => L-Threonyl-tRNA(Thr). ATP + L-Threonine + tRNA(Thr) <=> AMP + Diphosphate + L-Threonyl-tRNA(Thr) (R03663, EC 6.1.1.3). Catalysed by threonyl-tRNA synthetase: thrS (I601_2959).
L-Tryptophan => L-Tryptophanyl-tRNA(Trp). ATP + L-Tryptophan + tRNA(Trp) <=> AMP + Diphosphate + L-Tryptophanyl-tRNA(Trp) (R03664, EC 6.1.1.2). Catalysed by tryptophanyl-tRNA synthetase: trpS_1 (I601_0257), trpS_2 (I601_0824).
L-Valine => L-Valyl-tRNA(Val). ATP + L-Valine + tRNA(Val) <=> AMP + Diphosphate + L-Valyl-tRNA(Val) (R03665, EC 6.1.1.9). Catalysed by valyl-tRNA synthetase: valS (I601_2387).
L-Aspartate => L-Aspartyl-tRNA(Asp). tRNA(Asp) + L-Aspartate + ATP <=> L-Aspartyl-tRNA(Asp) + Diphosphate + AMP (R05577, EC 6.1.1.12). Catalysed by aspartyl-tRNA synthetase: aspS (I601_2979).
L-Glutamate => L-Glutamyl-tRNA(Glu). tRNA(Glu) + L-Glutamate + ATP <=> L-Glutamyl-tRNA(Glu) + Diphosphate + AMP (R05578, EC 6.1.1.17). Catalysed by glutamyl-tRNA synthetase: gltX (I601_2483).
L-Serine => L-Seryl-tRNA(Sec). ATP + L-Serine + tRNA(Sec) <=> AMP + Diphosphate + L-Seryl-tRNA(Sec) (R08218, EC 6.1.1.11). Catalysed by seryl-tRNA synthetase: serS.
L-Seryl-tRNA(Sec) => L-Selenocysteinyl-tRNA(Sec). L-Seryl-tRNA(Sec) + Selenophosphoric acid <=> L-Selenocysteinyl-tRNA(Sec) + Orthophosphate (R08219, EC 2.9.1.1). Catalysed by L-seryl-tRNA(Ser) seleniumtransferase: selA (I601_3995).

Other genes on the map:
I601_1283: tRNA-Ala [K14218]
I601_0661: tRNA-Ala [K14218]
I601_3862: tRNA-Ala [K14218]
I601_2350: tRNA-Arg [K14219]
I601_3946: tRNA-Arg [K14219]
I601_0675: tRNA-Arg [K14219]
I601_1412: tRNA-Arg [K14219]
I601_3743: tRNA-Asn [K14220]
I601_0862: tRNA-Asp [K14221]
I601_2943: tRNA-Cys [K14222]
I601_0367: tRNA-Gln [K14223]
I601_2485: tRNA-Gln [K14223]
I601_2486: tRNA-Glu [K14224]
I601_0863: tRNA-Glu [K14224]
I601_2944: tRNA-Gly [K14225]
I601_2380: tRNA-Gly [K14225]
I601_0990: tRNA-Gly [K14225]
I601_0218: tRNA-Gly [K14225]
I601_2344: tRNA-His [K14226]
I601_1281: tRNA-Ile [K14227]
I601_3343: tRNA-Leu [K14228]
I601_2322: tRNA-Leu [K14228]
I601_1987: tRNA-Leu [K14228]
I601_1303: tRNA-Ser [K14228]
I601_3677: tRNA-Leu [K14228]
I601_1694: tRNA-Lys [K14229]
I601_2339: tRNA-Lys [K14229]
I601_0045: tRNA-Met [K14230]
I601_0750: tRNA-Met [K14230]
I601_3741: tRNA-Met [K14230]
I601_4080: tRNA-Met [K14230]
I601_0866: tRNA-Phe [K14231]
I601_2381: tRNA-Pro [K14232]
I601_3097: tRNA-Pro [K14232]
I601_1533: tRNA-Pro [K14232]
I601_1408: tRNA-Ser [K14233]
I601_1525: tRNA-Ser [K14233]
I601_1496: tRNA-Ser [K14233]
I601_1406: tRNA-Ser [K14233]
I601_1590: tRNA-Thr [K14234]
I601_0751: tRNA-Thr [K14234]
I601_1870: tRNA-Thr [K14234]
I601_0742: tRNA-Trp [K14235]
I601_0765: tRNA-Tyr [K14236]
I601_2942: tRNA-Val [K14237]
I601_2946: tRNA-Val [K14237]
I601_3712: tRNA-Val [K14237]
I601_3994: tRNA-Sec [K14238]

The pathway described above: Aminoacyl-tRNA biosynthesis - Nocardioides dokdonensis
KEGG pathway ndk00970
Class: Genetic Information Processing > Translation
